Organism: Winmispira thermophila DSM 6578. Proteins placed by automatic annotation (unreviewed entries).

Sub-pathway: malonyl-CoA from acetyl-CoA
Step 1 of 1: acetyl-CoA carboxytransferase (EC 2.1.3.15). Genes: accA (Spith_1313, G0GFG4), accD (Spith_1314, G0GFG5)
  N(6)-carboxybiotinyl-L-lysyl-[protein] + acetyl-CoA = N(6)-biotinyl-L-lysyl-[protein] + malonyl-CoA [RHEA:54728]

Pathway: malonyl-CoA biosynthesis (lipid metabolism) in Winmispira thermophila DSM 6578.
